Organism: Orbus hercynius. Proteins placed by automatic annotation (unreviewed entries).

Sub-pathway: formate from pyruvate
Step 1 of 1: formate C-acetyltransferase (EC 2.3.1.54). Genes: DES39_1855 (A0A495RB50)
  formate + acetyl-CoA = pyruvate + CoA [RHEA:11844]

Pathway: pyruvate fermentation (fermentation) in Orbus hercynius.
